A KEGG organism pathway
Organism: Pseudomonas cichorii (Prokaryotes > Bacteria > other Gammaproteobacteria > Pseudomonas)
The steps and any description are KEGG's general ones. This genome's genes are matched to them by orthology.
Only part of this genome's gene assignments is listed here.

[Reactions]
- Chloroacetaldehyde => Chloroacetic acid. Chloroacetaldehyde + NAD+ + H2O <=> Chloroacetic acid + NADH + H+ (R05286, EC 1.2.1.3). Catalysed by aldehyde dehydrogenase (NAD+): PCH70_14200, PCH70_49560.
- trans-3-Chloro-2-propene-1-ol => trans-3-Chloroallyl aldehyde. trans-3-Chloro-2-propene-1-ol + NAD+ <=> trans-3-Chloroallyl aldehyde + NADH + H+ (R05233, EC 1.1.1.1). Catalysed by S-(hydroxymethyl)glutathione dehydrogenase / alcohol dehydrogenase: PCH70_12720; alcohol dehydrogenase: PCH70_40980.
- trans-3-Chloroallyl aldehyde => trans-3-Chloroacrylic acid. trans-3-Chloroallyl aldehyde + H2O <=> trans-3-Chloroacrylic acid + 2 H+ (R05237, EC 1.2.1.3). Catalysed by aldehyde dehydrogenase (NAD+): PCH70_14200, PCH70_49560.
- cis-3-Chloro-2-propene-1-ol => cis-3-Chloroallyl aldehyde. cis-3-Chloro-2-propene-1-ol + NAD+ <=> cis-3-Chloroallyl aldehyde + NADH + H+ (R05234, EC 1.1.1.1). Catalysed by S-(hydroxymethyl)glutathione dehydrogenase / alcohol dehydrogenase: PCH70_12720; alcohol dehydrogenase: PCH70_40980.
- cis-3-Chloroallyl aldehyde => cis-3-Chloroacrylic acid. cis-3-Chloroallyl aldehyde + H2O <=> cis-3-Chloroacrylic acid + 2 H+ (R05238, EC 1.2.1.3). Catalysed by aldehyde dehydrogenase (NAD+): PCH70_14200, PCH70_49560.

This pathway is Chloroalkane and chloroalkene degradation - Pseudomonas cichorii.
KEGG pathway pci00625
Class: Metabolism > Xenobiotics biodegradation and metabolism
